Methionine biosynthesis in Thermodesulfovibrio yellowstonii DSM 11347

Genome GCF_000020985.1 (Other_Bacteria); 4 of 10 orthologous groups present.

- ThrA, Homoserine dehydrogenase (COG0460; EC 1.1.1.3): THEYE_RS09805 (WP_012545264.1, 426 aa)
  (1) L-homoserine + NAD(+) = L-aspartate 4-semialdehyde + NADH + H(+). (2) L-homoserine + NADP(+) = L-aspartate 4-semialdehyde + NADPH + H(+)
- MetE, Methionine synthase II (cobalamin-independent) (COG0620; EC 2.1.1.14): THEYE_RS01915 (WP_012546406.1, 331 aa), THEYE_RS02490 (WP_012545812.1, 745 aa)
  5-methyltetrahydropteroyltri-L-glutamate + L-homocysteine = tetrahydropteroyltri-L-glutamate + L-methionine
- MetH2, Methionine synthase I, cobalamin-binding domain (COG1410; EC 2.1.1.13): THEYE_RS07275 (WP_012546439.1, 260 aa)
  (6S)-5-methyl-5,6,7,8-tetrahydrofolate + L-homocysteine = (6S)-5,6,7,8-tetrahydrofolate + L-methionine
- MetK, S-adenosylmethionine synthetase (COG0192; EC 2.5.1.6): THEYE_RS00540 (WP_012546806.1, 386 aa)
  L-methionine + ATP + H2O = S-adenosyl-L-methionine + phosphate + diphosphate
Not found in this genome: MetA (COG1897), MetC (COG0626), MET2 (COG2021), MET17 (COG2873), MetH1 (COG0646), MetK2 (COG1812)
